Hexose metabolism in Neoaquamicrobium microcysteis

Class: Carbohydrate metabolism. Proteins placed by automatic annotation (unreviewed entries).

Member: aldose 1-epimerase (EC 5.1.3.3). Genes: FY036_11700 (A0A5D4GU99), FY036_09410 (A0A5D4GX33)
  alpha-D-glucose = beta-D-glucose [RHEA:10264]
